Menaquinone biosynthesis in Paenacidovorax caeni

Class: Quinol/quinone metabolism. Proteins placed by automatic annotation (unreviewed entries).

Sub-pathway: menaquinol from 1,4-dihydroxy-2-naphthoate
Step 2 of 2: demethylmenaquinone methyltransferase (EC 2.1.1.163); 2-methoxy-6-polyprenyl-1,4-benzoquinol methylase (EC 2.1.1.201). Genes: ubiE (SAMN04489707_1003119, A0A1I7FXI4)
  a 2-demethylmenaquinol + S-adenosyl-L-methionine = a menaquinol + S-adenosyl-L-homocysteine + H(+) [RHEA:42640]
  a 2-methoxy-6-(all-trans-polyprenyl)benzene-1,4-diol + S-adenosyl-L-methionine = a 5-methoxy-2-methyl-3-(all-trans-polyprenyl)benzene-1,4-diol + S-adenosyl-L-homocysteine + H(+) [RHEA:28286]

Not placed at a step:
Other members. Genes: SAMN04489707_10016 (A0A1I7EXB7)
